Pyridoxal 5'-phosphate salvage in Pontibacter oryzae

Class: Cofactor metabolism. Proteins placed by automatic annotation (unreviewed entries).

Sub-pathway: pyridoxal 5'-phosphate from pyridoxine 5'-phosphate
Step 1 of 1: pyridoxal 5'-phosphate synthase (EC 1.4.3.5). Genes: pdxH (D1627_06355, A0A399SC51)
  pyridoxine 5'-phosphate + O2 = pyridoxal 5'-phosphate + H2O2 [RHEA:15149]
  pyridoxamine 5'-phosphate + O2 + H2O = pyridoxal 5'-phosphate + H2O2 + NH4(+) [RHEA:15817]
